D-alanine biosynthesis in Edwardsiella tarda FL6-60

Class: Amino-acid biosynthesis. Proteins placed by automatic annotation (unreviewed entries).

Sub-pathway: D-alanine from L-alanine
Step 1 of 1: alanine racemase (EC 5.1.1.1). Genes: ETAF_0209 (A0A0H3DQM1)
  L-alanine = D-alanine [RHEA:20249]
